A KEGG organism pathway
Organism: Dictyostelium discoideum (cellular slime mold) (Eukaryotes > Protists > Amoebozoa > Dictyostelia)
Derived from the reference map by orthology, which does not show that the pathway is active here.

## Reactions
- Malonyl-[acp] methyl ester => 3-Ketoglutaryl-[acp] methyl ester. Malonyl-[acp] methyl ester + Malonyl-[acyl-carrier protein] <=> 3-Ketoglutaryl-[acp] methyl ester + CO2 + Acyl-carrier protein (R10115, EC 2.3.1.179). Catalysed by 3-oxoacyl-[acyl-carrier-protein] synthase II: DDB_G0275269.
- Glutaryl-[acp] methyl ester => 3-Ketopimeloyl-[acp] methyl ester. Glutaryl-[acp] methyl ester + Malonyl-[acyl-carrier protein] <=> 3-Ketopimeloyl-[acp] methyl ester + CO2 + Acyl-carrier protein (R10119, EC 2.3.1.179). Catalysed by 3-oxoacyl-[acyl-carrier-protein] synthase II: DDB_G0275269.
- Biotin => Biotinyl-5'-AMP. ATP + Biotin <=> Diphosphate + Biotinyl-5'-AMP (R01074, EC 6.3.4.10, 6.3.4.11, 6.3.4.15, 6.3.4.9). Catalysed by biotin---protein ligase: hlcs3 (DDB_G0289035).
- Biotinyl-5'-AMP => Holo-[carboxylase]. Biotinyl-5'-AMP + Apo-[carboxylase] <=> AMP + Holo-[carboxylase] (R05145, EC 6.3.4.10, 6.3.4.11, 6.3.4.15, 6.3.4.9). Catalysed by biotin---protein ligase: hlcs3.

The pathway described above: Biotin metabolism - Dictyostelium discoideum (cellular slime mold)
KEGG pathway ddi00780
Class: Metabolism > Metabolism of cofactors and vitamins

Biotin (vitamin H or vitamin B7) is the essential cofactor of biotin-dependent carboxylases, such as pyruvate carboxylase and acetyl-CoA carboxylase. Mammals cannot synthesize biotin, while in bacteria, fungi, and plants it is synthesized from pimelate thioester through different pathways. In E. coli and many organisms, pimelate thioester is derived from malonyl-ACP. The pathway starts with the methylation to malonyl-ACP methyl ester, followed by the fatty acid chain elongation cycle to form pimeloyl-ACP methyl ester, which is then demethylated to form pimeloyl-ACP. Pimeloyl-ACP is converted to biotin through the final four steps in the biotin bicyclic ring assembly, which are conserved among biotin-producing organisms. In B. subtilis, biotin is derived from pimeloyl-ACP formed by oxidative cleavage of long-chain acyl-ACPs. Some bacteria synthesize biotin from pimeloyl-CoA derived from pimelate. Biotin is covalently attached to biotin-dependent carboxylase by biotin protein ligase, also known as holocarboxylase synthase in mammals, to form an active holocarboxylase. After degradation of the biotinylated carboxylase into biocytin, it is further degraded by biotinidase to release free biotin, which is recycled in holocarboxylase synthesis. Biotin is catabolized by beta-oxidation of the valeric acid side chain or oxidation of sulfur in the heterocyclic ring.
